MapMan bin: Photosynthesis > photophosphorylation > ATP synthase complex > assembly > assembly factor (BFA1)
Species: Fragaria vesca
Database: MapMan bin assignment (PLAZA 5.0)
Identifier: 1.1.9.3.2
Parent bin: Photosynthesis > photophosphorylation > ATP synthase complex > assembly

Genes assigned to this bin (1):
- FvH4_6g47790
